One subsystem of EMBL GEMs Corynebacterium kutscheri DSM 20755, a genome-scale metabolic model of Corynebacterium kutscheri DSM 20755: 7 reactions and 1 gene.
The model file names no subsystems; reactions are grouped by the subsystem or pathway that their identifiers have in BiGG, VMH, KEGG or MetaCyc, so a group may be only a fragment of its pathway.

reaction | equation | compartment | EC | gene rule | PMID
4 hydroxyphenylacetate 3 monooxygenase nadh | H+ + NADH + O2 + 4-Hydroxyphenylacetate => H2O + NAD+ + 3-4-Dihydroxyphenylacetate | cytosol | 1.14.14.9 | - | -
3 4 dihydroxyphenylacetate 2 3 dioxygenase | O2 + 3-4-Dihydroxyphenylacetate => H+ + 2-Hydroxy-5-carboxymethylmuconate-Semialdehyde | cytosol | 1.13.11.15 | - | -
4 carboxy 2 hydroxymuconate 6 semialdehyde dehydrogenase | H2O + NAD+ + 2-Hydroxy-5-carboxymethylmuconate-Semialdehyde => 2 H+ + NADH + 5-Carboxymethyl-2-hydroxymuconate | cytosol | 1.2.1.60 | - | -
5 carboxymethyl 2 hydroxymuconate delta isomerase | 5-Carboxymethyl-2-hydroxymuconate => 5-Carboxy-2-oxohept-3-enedioate | cytosol | 5.3.3.10 | - | -
5 carboxy 2 oxohept 3 enedioate decarboxylation | H+ + 5-Carboxy-2-oxohept-3-enedioate => CO2 + 2-Hydroxyhepta-2-4-dienedioate | cytosol | - | WP_046439160.1 | -
2hh24dd hydratase | H2O + 2-Hydroxyhepta-2-4-dienedioate => 4-Hydroxy-2-ketopimelate | cytosol | - | - | -
4h2kpi Lyase | 4-Hydroxy-2-ketopimelate => Pyruvate + Succinic semialdehyde | cytosol | 4.1.2.52 | - | -

Subsystem: 4 hydroxyphenylacetate catabolism